FAD biosynthesis in Candidatus Cryosericum septentrionale

Class: Cofactor biosynthesis. Proteins placed by automatic annotation (unreviewed entries).

Sub-pathway: FAD from FMN
Step 1 of 1: FAD synthase (EC 2.7.7.2); riboflavin kinase (EC 2.7.1.26). Genes: SMC1_01670 (A0A398DQD4)
  FMN + ATP + H(+) = FAD + diphosphate [RHEA:17237]
  riboflavin + ATP = FMN + ADP + H(+) [RHEA:14357]
